# Porphyrin metabolism - Chlamydia suis
KEGG pathway csui00860
Organism: Chlamydia suis (Prokaryotes > Bacteria > Chlamydiota > Chlamydia)
Projected from a reference pathway through KEGG orthologs, so not all of it need apply to this organism.
Class: Metabolism > Metabolism of cofactors and vitamins

[Heme biosynthesis, plants and bacteria, glutamate => heme (module M00121, complete in this genome)]
(1) L-Glutamate => L-Glutamyl-tRNA(Glu). tRNA(Glu) + L-Glutamate + ATP <=> L-Glutamyl-tRNA(Glu) + Diphosphate + AMP (R05578, EC 6.1.1.17). Catalysed by glutamyl-tRNA synthetase: gltX (Chls_781).
(2) L-Glutamyl-tRNA(Glu) => (S)-4-Amino-5-oxopentanoate. L-Glutamyl-tRNA(Glu) + NADPH + H+ <=> (S)-4-Amino-5-oxopentanoate + tRNA(Glu) + NADP+ (R04109, EC 1.2.1.70). Catalysed by glutamyl-tRNA reductase: hemA (Chls_036).
(3) (S)-4-Amino-5-oxopentanoate => 5-Aminolevulinate. 5-Aminolevulinate <=> (S)-4-Amino-5-oxopentanoate (R02272, EC 5.4.3.8). Catalysed by glutamate-1-semialdehyde 2,1-aminomutase: hemL (Chls_521).
(4) 5-Aminolevulinate => Porphobilinogen. 2 5-Aminolevulinate <=> Porphobilinogen + 2 H2O (R00036, EC 4.2.1.24). Catalysed by porphobilinogen synthase: hemB (Chls_001).
(5) Porphobilinogen => Hydroxymethylbilane. 4 Porphobilinogen + H2O <=> Hydroxymethylbilane + 4 Ammonia (R00084, EC 2.5.1.61). Catalysed by hydroxymethylbilane synthase: hemC (Chls_616).
(6) Hydroxymethylbilane => Uroporphyrinogen III. Hydroxymethylbilane <=> Uroporphyrinogen III + H2O (R03165, EC 4.2.1.75). Catalysed by uroporphyrinogen-III synthase: hemD (Chls_768).
(7) Uroporphyrinogen III => Coproporphyrinogen III. Uroporphyrinogen III <=> Coproporphyrinogen III + 4 CO2 (R03197, EC 4.1.1.37). Catalysed by uroporphyrinogen decarboxylase: hemE (Chls_147).
(8) Coproporphyrinogen III => Protoporphyrinogen IX. Coproporphyrinogen III + 2 S-Adenosyl-L-methionine <=> Protoporphyrinogen IX + 2 CO2 + 2 L-Methionine + 2 5'-Deoxyadenosine (R06895, EC 1.3.98.3). Catalysed by oxygen-independent coproporphyrinogen III oxidase: hemN (Chls_146).
(9) Protoporphyrinogen IX => Protoporphyrin. Protoporphyrinogen IX + 3 Oxygen <=> Protoporphyrin + 3 Hydrogen peroxide (R03222, EC 1.3.3.4). Catalysed by protoporphyrinogen/coproporphyrinogen III oxidase: hemY (Chls_145).
(10) Protoporphyrin => Heme. Protoporphyrin + Fe2+ <=> Heme + 2 H+ (R00310, EC 4.98.1.1). Catalysed by protoporphyrin/coproporphyrin ferrochelatase: hemH (Chls_830).

[Heme biosynthesis, bacteria, glutamyl-tRNA => coproporphyrin III => heme (module M00926, partly present)]
(1) L-Glutamyl-tRNA(Glu) => (S)-4-Amino-5-oxopentanoate. Reaction R04109 (hemA), as in step 2 of module M00121.
(2) (S)-4-Amino-5-oxopentanoate => 5-Aminolevulinate. Reaction R02272 (hemL), as in step 3 of module M00121.
(3) 5-Aminolevulinate => Porphobilinogen. Reaction R00036 (hemB), as in step 4 of module M00121.
(4) Porphobilinogen => Hydroxymethylbilane. Reaction R00084 (hemC), as in step 5 of module M00121.
(5) Hydroxymethylbilane => Uroporphyrinogen III. Reaction R03165 (hemD), as in step 6 of module M00121.
(6) Uroporphyrinogen III => Coproporphyrinogen III. Reaction R03197 (hemE), as in step 7 of module M00121.
(7) Coproporphyrinogen III => Coproporphyrin III. Coproporphyrinogen III + 3 Oxygen <=> Coproporphyrin III + 3 Hydrogen peroxide (R04178, EC 1.3.3.15). Catalysed by protoporphyrinogen/coproporphyrinogen III oxidase: hemY.
(8) Coproporphyrin III => Fe-coproporphyrin III. Fe-coproporphyrin III + 2 H+ <=> Coproporphyrin III + Fe2+ (R11329, EC 4.99.1.9). Catalysed by protoporphyrin/coproporphyrin ferrochelatase: hemH.
(9) Fe-coproporphyrin III => Heme. Reaction R11522. No gene is listed for this step.

[Further reactions]
  Uroporphyrinogen I => Coproporphyrinogen I. Uroporphyrinogen I <=> Coproporphyrinogen I + 4 CO2 (R04972, EC 4.1.1.37). Catalysed by uroporphyrinogen decarboxylase: hemE.

[Modules complete in this genome]
  Heme biosynthesis, plants and bacteria, glutamate => heme (M00121)
